Protein lipoylation via endogenous pathway in Halobacterium bonnevillei

Class: Protein modification. Proteins placed by automatic annotation (unreviewed entries).

Sub-pathway: protein N(6)-(lipoyl)lysine from octanoyl-[acyl-carrier-protein]
Step 2 of 2: lipoyl synthase (EC 2.8.1.8). Genes: lipA (GRX66_14465, A0A6B0SSH6)
  [[Fe-S] cluster scaffold protein carrying a second [4Fe-4S](2+) cluster] + N(6)-octanoyl-L-lysyl-[protein] + 2 oxidized [2Fe-2S]-[ferredoxin] + 2 S-adenosyl-L-methionine + 4 H(+) = [[Fe-S] cluster scaffold protein] + N(6)-[(R)-dihydrolipoyl]-L-lysyl-[protein] + 4 Fe(3+) + 2 hydrogen sulfide + 2 5'-deoxyadenosine + 2 L-methionine + 2 reduced [2Fe-2S]-[ferredoxin] [RHEA:16585]
